Phenylalanine biosynthesis I

Organism: Capsella rubella
Source: Plant Reactome R-CRU-1119389; GO: obsolete L-phenylalanine biosynthetic process from chorismate via phenylpyruvate (GO:0033585)

Inferred computationally, by protein orthology, from the curated rice pathway; names of forms and residue numbers follow that pathway's proteins.

Part of: Amino acid biosynthesis

Steps in order:

(1) chorismate mutase
Equation: CRSM [plastid stroma] => prephenate [cytosol]
Enzyme or catalyst: chorismate mutase [cytosol], chorismate mutase activity (EC 5.4.99.5)
Where:
  CRSM = chorismic acid
  prephenate = prephenic acid
  chorismate mutase = any of Carubv10003462m, Homologues of chorismate mutase (LOC_OS01G55870.1)
  Homologues of chorismate mutase (LOC_OS01G55870.1) = any of Carubv10017586m, Carubv10020675m
Followed by: step 2

(2) prephenate dehydratase
Equation: prephenate => phenylpyruvate + H2O + CO2
Compartment: cytosol
Enzyme or catalyst: Carubv10013950m, prephenate dehydratase activity (EC 4.2.1.51)
Where:
  phenylpyruvate = keto-phenylpyruvic acid
Followed by: step 3

(3) aromatic amino acid transferase
Equation: phenylpyruvate + L-Glu => L-Phe + 2OG
Compartment: cytosol
Enzyme or catalyst: Carubv10026497m, aromatic-amino-acid:2-oxoglutarate transaminase activity (EC 2.6.1.57)
Where:
  L-Glu = L-glutamate(1-)
  L-Phe = L-phenylalanine zwitterion
  2OG = 2-oxoglutarate(2-)
Leads on, in another pathway, to: Conversion of cytosolic phenylpyruvate into phenylacetaldehyde (in Phenylalanine degradation III); Phenylalanine ammonia-lyase (in Phenylpropanoid biosynthesis, initial reactions)

Participating genes (5): Carubv10003462m, Carubv10013950m, Carubv10017586m, Carubv10020675m, Carubv10026497m